# Phenylalanine metabolism - Anas platyrhynchos (mallard)
KEGG pathway apla00360
Organism: Anas platyrhynchos (mallard) (Eukaryotes > Animals > Birds > Anseriformes)
Projected from a reference pathway through KEGG orthologs, so not all of it need apply to this organism.
Class: Metabolism > Amino acid metabolism

Reactions:
Phenylpyruvate <=> L-Phenylalanine. L-Phenylalanine + 2-Oxoglutarate <=> Phenylpyruvate + L-Glutamate (R00694, EC 2.6.1.1, 2.6.1.5). Catalysed by tyrosine aminotransferase: TAT (101789874); aspartate aminotransferase, cytoplasmic: GOT1 (101803039); aspartate aminotransferase, mitochondrial: GOT2 (101803134).
Phenylpyruvate => 2-Hydroxyphenylacetate. Phenylpyruvate + Oxygen <=> 2-Hydroxyphenylacetate + CO2 (R01372, EC 1.13.11.27). Catalysed by 4-hydroxyphenylpyruvate dioxygenase: HPD (101803264).
Phenylacetaldehyde <=> Phenylacetic acid. Phenylacetaldehyde + NAD+ + H2O <=> Phenylacetic acid + NADH + H+ (R02536, EC 1.2.1.5). Catalysed by aldehyde dehydrogenase (NAD(P)+): 101796911, 101798585.
Phenylacetaldehyde <=> Phenylacetic acid. Phenylacetaldehyde + NADP+ + H2O <=> Phenylacetic acid + NADPH + H+ (R02537, EC 1.2.1.5). Catalysed by aldehyde dehydrogenase (NAD(P)+): 101796911, 101798585.
Phenylpyruvate <=> 2-Hydroxy-3-phenylpropenoate (R01378, EC 5.3.2.1). Catalysed by phenylpyruvate tautomerase: 101796948, 101804212.
L-Phenylalanine => Phenylpyruvate. L-Phenylalanine + H2O + Oxygen <=> Phenylpyruvate + Ammonia + Hydrogen peroxide (R00689, EC 1.4.3.2). Catalysed by L-amino-acid oxidase: IL4I1 (101790142).
L-Phenylalanine => Phenethylamine. L-Phenylalanine <=> Phenethylamine + CO2 (R00699, EC 4.1.1.28). Catalysed by aromatic-L-amino-acid/L-tryptophan decarboxylase: DDC (101796508).
Phenethylamine <=> Phenylacetaldehyde. Phenethylamine + Oxygen + H2O <=> Phenylacetaldehyde + Ammonia + Hydrogen peroxide (R02613, EC 1.4.3.21, 1.4.3.4). Catalysed by monoamine oxidase: 101792808, 101793000; primary-amine oxidase: 101792066, 101792268.
L-Phenylalanine => L-Tyrosine. Tetrahydrobiopterin + L-Phenylalanine + Oxygen <=> Dihydrobiopterin + L-Tyrosine + H2O (R01795, EC 1.14.16.1). Catalysed by phenylalanine-4-hydroxylase: PAH (101793775).

Compounds on the reference map, across all species:
Pyruvate; Acetyl-CoA; Succinate; L-Phenylalanine; L-Tyrosine; Acetaldehyde; Succinyl-CoA; Fumarate; Phenylpyruvate; trans-Cinnamate; Benzoyl-CoA; Phenylacetyl-CoA; 2-Hydroxy-2,4-pentadienoate; Phenylacetaldehyde; 4-Hydroxyphenylacetate; 3-(2-Hydroxyphenyl)propanoate; trans-2-Hydroxycinnamate; alpha-Oxo-benzeneacetic acid; 3-Oxoadipyl-CoA; D-Phenylalanine; 2-Phenylacetamide; 2-Hydroxy-3-phenylpropenoate; N-Acetyl-L-phenylalanine; 4-Hydroxy-2-oxopentanoate; 3-(2,3-Dihydroxyphenyl)propanoate; Phenylacetylglutamine; 2-Hydroxy-6-oxonona-2,4-diene-1,9-dioate; Phenethylamine; 3-Hydroxyphenylacetate; Phenylacetylglycine; Phenyllactate; Phenylpropanoate; 2-Hydroxyphenylacetate; Phenylethyl alcohol; 2,6-Dihydroxyphenylacetate; Phenylacetic acid; 3-(3-Hydroxyphenyl)propanoic acid; cis-3-(Carboxy-ethyl)-3,5-cyclo-hexadiene-1,2-diol; trans-3-Hydroxycinnamate; cis-3-(3-Carboxyethenyl)-3,5-cyclohexadiene-1,2-diol; trans-2,3-Dihydroxycinnamate; 2-Hydroxy-6-ketononatrienedioate; 5-Carboxy-2-pentenoyl-CoA; (3S)-3-Hydroxyadipyl-CoA; Phenylglyoxylyl-CoA; 3-Oxo-5,6-dehydrosuberyl-CoA; 3-Oxo-5,6-dehydrosuberyl-CoA semialdehyde; 2-Oxepin-2(3H)-ylideneacetyl-CoA; 2-(1,2-Epoxy-1,2-dihydrophenyl)acetyl-CoA

Related pathways:
Glycolysis / Gluconeogenesis; Citrate cycle (TCA cycle); Tyrosine metabolism; Phenylalanine, tyrosine and tryptophan biosynthesis
